# Cellular respiration > oxidative phosphorylation > NADH dehydrogenase complex > non-core modules

Organism: Triticum aestivum
Source: MapMan bin assignment (PLAZA 5.0)

Cellular respiration > oxidative phosphorylation > NADH dehydrogenase complex > non-core modules > alpha subcomplex (26):
TraesCS1B03G1036600, LOC123098431, LOC123065360, LOC123139849, LOC123079258, TraesCS2A03G0300800, LOC123044029, LOC123182384, LOC123188958, LOC123146143, LOC123085595, LOC123092318, LOC123060260, LOC123085685, LOC123126573, LOC123050860, LOC123045213, TraesCS4D03G0453700, LOC123093159, TraesCS1D03G0861500, LOC123053046, LOC123062142, LOC123128974, TraesCS3B03G0849300, LOC123097757,
LOC123084924

Cellular respiration > oxidative phosphorylation > NADH dehydrogenase complex > non-core modules > carbonic anhydrase component (gamma-CA) (9):
- LOC123044001 (gamma carbonic anhydrase 2, mitochondrial)
- LOC123051881 (gamma carbonic anhydrase 2, mitochondrial)
- LOC123061166 (gamma carbonic anhydrase 1, mitochondrial)
- LOC123069788 (gamma carbonic anhydrase 1, mitochondrial)
- LOC123151596 (gamma carbonic anhydrase 1, mitochondrial)
- LOC123156481 (gamma carbonic anhydrase 1, mitochondrial)
- LOC123167714 (gamma carbonic anhydrase 1, mitochondrial)
- LOC123187757 (gamma carbonic anhydrase 2, mitochondrial)
- TraesCS3D03G0450100

Cellular respiration > oxidative phosphorylation > NADH dehydrogenase complex > non-core modules > component CAL (2):
- LOC123137002 (gamma carbonic anhydrase-like 2, mitochondrial)
- LOC123144458 (gamma carbonic anhydrase-like 2, mitochondrial)

Cellular respiration > oxidative phosphorylation > NADH dehydrogenase complex > non-core modules > beta subcomplex (30):
- LOC123044085 (NADH-ubiquinone oxidoreductase 20.9 kDa subunit)
- LOC123051958 (NADH-ubiquinone oxidoreductase 20.9 kDa subunit)
- LOC123062065 (uncharacterized LOC123062065)
- LOC123070790 (uncharacterized LOC123070790)
- LOC123079177 (uncharacterized LOC123079177)
- LOC123093584 (NADH dehydrogenase [ubiquinone] 1 beta subcomplex subunit 7)
- LOC123098856 (NADH dehydrogenase [ubiquinone] 1 beta subcomplex subunit 7)
- LOC123104157 (uncharacterized LOC123104157)
- LOC123105794 (NADH dehydrogenase [ubiquinone] 1 beta subcomplex subunit 7)
- LOC123112395 (uncharacterized LOC123112395)
- LOC123121918 (uncharacterized LOC123121918)
- LOC123125985 (NADH dehydrogenase [ubiquinone] 1 beta subcomplex subunit 10-B)
- LOC123127699 (NADH dehydrogenase [ubiquinone] 1 beta subcomplex subunit 8, mitochondrial)
- LOC123131933 (NADH-ubiquinone oxidoreductase 20.9 kDa subunit)
- LOC123135943 (NADH-ubiquinone oxidoreductase 20.9 kDa subunit)
- LOC123144513 (NADH dehydrogenase [ubiquinone] 1 beta subcomplex subunit 3-B)
- LOC123148265 (NADH dehydrogenase [ubiquinone] 1 beta subcomplex subunit 9)
- LOC123149758 (NADH dehydrogenase [ubiquinone] 1 beta subcomplex subunit 2)
- LOC123158096 (NADH dehydrogenase [ubiquinone] 1 beta subcomplex subunit 9)
- LOC123159872 (NADH dehydrogenase [ubiquinone] 1 beta subcomplex subunit 2)
- LOC123166461 (NADH dehydrogenase [ubiquinone] 1 beta subcomplex subunit 2)
- LOC123166843 (NADH dehydrogenase [ubiquinone] 1 beta subcomplex subunit 9)
- LOC123181475 (NADH dehydrogenase [ubiquinone] 1 beta subcomplex subunit 10-B)
- LOC123181608 (NADH dehydrogenase [ubiquinone] 1 beta subcomplex subunit 8, mitochondrial)
- LOC123184941 (NADH-ubiquinone oxidoreductase 20.9 kDa subunit)
- TraesCS1A03G0520500
- TraesCS1A03G0554200
- TraesCS6A03G0528700
- TraesCS6B03G0283900
- TraesCS6B03G0603300

Cellular respiration > oxidative phosphorylation > NADH dehydrogenase complex > non-core modules > component NduFS4 (3):
LOC123052260, TraesCS2A03G0398400, TraesCS2B03G0519200

Cellular respiration > oxidative phosphorylation > NADH dehydrogenase complex > non-core modules > component NduFS5 (3):
- LOC123167721 (NADH dehydrogenase [ubiquinone] iron-sulfur protein 5-B)
- LOC123152677 (NADH dehydrogenase [ubiquinone] iron-sulfur protein 5-B)
- LOC123160258 (NADH dehydrogenase [ubiquinone] iron-sulfur protein 5-B)

Cellular respiration > oxidative phosphorylation > NADH dehydrogenase complex > non-core modules > component NduFS6 (3):
LOC123147211, LOC123159080, LOC123166105

Cellular respiration > oxidative phosphorylation > NADH dehydrogenase complex > non-core modules > component NDUFC1 (3):
LOC123113106 LOC123104824 LOC123122632

Cellular respiration > oxidative phosphorylation > NADH dehydrogenase complex > non-core modules > component NDUFC2 (3):
- TraesCS2A03G0509300
- TraesCS2B03G0612700
- TraesCS2D03G0497200

Cellular respiration > oxidative phosphorylation > NADH dehydrogenase complex > non-core modules > component P1 (2):
- LOC123087252 (uncharacterized LOC123087252)
- LOC123090705 (uncharacterized LOC123090705)

Cellular respiration > oxidative phosphorylation > NADH dehydrogenase complex > non-core modules > component P2 (3):
LOC123087403, LOC123090514, LOC123095582

Identifier: 2.4.1.4
Parent bin: Cellular respiration > oxidative phosphorylation > NADH dehydrogenase complex
Child terms with annotated genes: Cellular respiration > oxidative phosphorylation > NADH dehydrogenase complex > non-core modules > alpha subcomplex (26); Cellular respiration > oxidative phosphorylation > NADH dehydrogenase complex > non-core modules > carbonic anhydrase component (gamma-CA) (9); Cellular respiration > oxidative phosphorylation > NADH dehydrogenase complex > non-core modules > component CAL (2); Cellular respiration > oxidative phosphorylation > NADH dehydrogenase complex > non-core modules > beta subcomplex (30); Cellular respiration > oxidative phosphorylation > NADH dehydrogenase complex > non-core modules > component NduFS4 (3); Cellular respiration > oxidative phosphorylation > NADH dehydrogenase complex > non-core modules > component NduFS5 (3); Cellular respiration > oxidative phosphorylation > NADH dehydrogenase complex > non-core modules > component NduFS6 (3); Cellular respiration > oxidative phosphorylation > NADH dehydrogenase complex > non-core modules > component NDUFC1 (3); Cellular respiration > oxidative phosphorylation > NADH dehydrogenase complex > non-core modules > component NDUFC2 (3); Cellular respiration > oxidative phosphorylation > NADH dehydrogenase complex > non-core modules > component P1 (2); Cellular respiration > oxidative phosphorylation > NADH dehydrogenase complex > non-core modules > component P2 (3)
